Histidine biosynthesis in Arcanobacterium haemolyticum DSM 20595

Genome GCF_000092365.1 (Actinomycetota); 1 of 11 orthologous groups present.

- PrsA, Phosphoribosylpyrophosphate synthetase (COG0462; EC 2.7.6.1): ARCH_RS07655 (WP_041640425.1, 326 aa)
  D-ribose 5-phosphate + ATP = 5-phospho-alpha-D-ribose 1-diphosphate + AMP + H(+)
Not found in this genome: HisG (COG0040), HisI2 (COG0140), HisI1 (COG0139), HisA (COG0106), HisF (COG0107), HisH (COG0118), HisB2 (COG0131), HisB1/GmhB (COG0241), HIS2 (COG1387), HisD (COG0141)
